Organism: Arabidopsis thaliana
Source: MapMan bin assignment (MapMan store resource 532)

Genes assigned to this bin (1):
- SECE1 (secE/sec61-gamma protein transport protein)

MapMan bin: Protein translocation > chloroplast > thylakoid membrane Sec1 translocation system > component SecE1
Identifier: 23.1.5.3
Parent bin: Protein translocation > chloroplast > thylakoid membrane Sec1 translocation system
